A KEGG organism pathway
Organism: Drosophila serrata (Eukaryotes > Animals > Insects > Diptera)
Genes are placed on KEGG's reference pathway by orthology. The organism may not use every step.

Reactions:
  Phosphatidylcholine <=> Arachidonate. Phosphatidylcholine + H2O <=> 1-Acyl-sn-glycero-3-phosphocholine + Arachidonate (R01317, EC 3.1.1.4). Catalysed by secretory phospholipase A2: GIIIspla2 (110179715), 110183266, 110186852, sPLA2 (110189431), 110189432, GXIVsPLA2 (110190191); calcium-independent phospholipase A2: iPLA2-VIA (110190566).
  Prostaglandin F2alpha => 15-Keto-prostaglandin F2alpha. Prostaglandin F2alpha + NAD+ <=> 15-Keto-prostaglandin F2alpha + NADH + H+ (R02683, EC 1.1.1.141). Catalysed by 15-hydroxyprostaglandin dehydrogenase (NAD): 110187637.
  Prostaglandin H2 <=> Prostaglandin E2 (R02265, EC 5.3.99.3). Catalysed by microsomal prostaglandin-E synthase 2: Su(P) (110183576); cytosolic prostaglandin-E synthase: p23 (110187939).
  Prostaglandin E2 => (5Z,13E)-11alpha-Hydroxy-9,15-dioxoprost-5,13-dienoate. Prostaglandin E2 + NAD+ <=> (5Z,13E)-11alpha-Hydroxy-9,15-dioxoprost-5,13-dienoate + NADH + H+ (R02580, EC 1.1.1.141). Catalysed by 15-hydroxyprostaglandin dehydrogenase (NAD): 110187637.
  Prostaglandin H2 <=> Prostaglandin D2 (R02266, EC 5.3.99.2). Catalysed by prostaglandin-H2 D-isomerase / glutathione transferase: GstS1 (110182597).
  Leukotriene A4 => Leukotriene B4. Leukotriene A4 + H2O <=> Leukotriene B4 (R03057, EC 3.3.2.6). Catalysed by leukotriene-A4 hydrolase: 110176852.
  Leukotriene C4 => Leukotriene D4. Leukotriene C4 + H2O <=> Leukotriene D4 + L-Glutamate (R09875, EC 3.4.19.14). Catalysed by gamma-glutamyltranspeptidase / glutathione hydrolase / leukotriene-C4 hydrolase: 110180440, 110180442, 110180628, 110181767, Ggt-1 (110182635).

The pathway described above: Arachidonic acid metabolism - Drosophila serrata
KEGG pathway dsr00590
Class: Metabolism > Lipid metabolism
